RNA processing > mRNA silencing > miRNA pathway > DCL1-HYL1 miRNA biogenesis complex > component SERRATE
Lactuca sativa, MapMan bin assignment (PLAZA 5.0)

Identifier: 16.9.2.1.3
Parent bin: RNA processing > mRNA silencing > miRNA pathway > DCL1-HYL1 miRNA biogenesis complex

Genes assigned to this bin (1):
- Lsat_1_v5_gn_3_116081
